Organism: Simplicispira suum. Proteins placed by automatic annotation (unreviewed entries).

Member: diacylglycerol O-acyltransferase (EC 2.3.1.20). Genes: C6571_17755 (A0A2S0N455), C6571_09345 (A0A2S0N566)
  an acyl-CoA + a 1,2-diacyl-sn-glycerol = a triacyl-sn-glycerol + CoA [RHEA:10868]

Pathway: triacylglycerol biosynthesis (glycerolipid metabolism) in Simplicispira suum.
